diphthamide biosynthesis II (eukaryotes) in Pylaiella littoralis
Subsystem of phaeogem Pylaiella littoralis, a genome-scale metabolic model of Pylaiella littoralis. It holds 4 reactions and 28 genes.

reaction | equation | compartment | EC | gene rule | PMID
2-(3-amino-3-carboxypropyl)histidine synthase | S-adenosyl-L-methionine + an L-histidine-[translation elongation factor 2] => a 2-[(3S)-3-amino-3-carboxypropyl]-L-histidine-[translation elongation factor 2] + S-methyl-5'-thioadenosine + H+ | cytosol | - | (P_littoralis_Contig31_157_1) or (P_littoralis_Contig85_1_1) or (P_littoralis_Contig68_58_4) or (P_littoralis_Contig294_45_2) or (P_littoralis_Contig85_164_1 and P_littoralis_Contig43_237_1 and P_littoralis_Contig1361_4_1 and P_littoralis_Contig896_15_1 and P_littoralis_Contig184_29_1 and P_littoralis_Contig611_41_1 and P_littoralis_Contig80_30_1 and P_littoralis_Contig292_81_1 and P_littoralis_Contig19_2_1 and P_littoralis_Contig108_129_1 and P_littoralis_Contig387_80_1 and P_littoralis_Contig1293_17_1 and P_littoralis_Contig740_14_1 and P_littoralis_Contig148_145_1 and P_littoralis_Contig1500_1_1 and P_littoralis_Contig144_29_1 and P_littoralis_Contig224_104_1 and P_littoralis_Contig922_4_1) | -
RXN-15775 | 4 S-adenosyl-L-methionine + a 2-[(3S)-3-amino-3-carboxypropyl]-L-histidine-[translation elongation factor 2] => 3 H+ + a diphthine methyl ester-[translation elongation factor 2] + 4 S-adenosyl-L-homocysteine | cytosol | - | P_littoralis_Contig75_83_1 | -
RXN-15776 | a diphthine methyl ester-[translation elongation factor 2] + H2O => a diphthine-[translation elongation factor 2] + methanol + H+ | cytosol | - | (P_littoralis_Contig652_28_1) or (P_littoralis_Contig128_56_5) or (P_littoralis_Contig57_2_1 and P_littoralis_Contig196_96_1) | -
diphthamide synthase | a diphthine-[translation elongation factor 2] + ammonium + ATP => H+ + a diphthamide-[translation elongation factor 2] + AMP + diphosphate | cytosol | - | P_littoralis_Contig324_24_11 | -